Gut microbiome atlas model msp_1065: Reactions with no subsystem (part 2 of 2)
Organism: unclassified Veillonellaceae (metagenomic species pangenome msp_1065)
424 reactions.

reaction | equation | compartment | EC | gene rule | PMID
murein D,D-carboxypeptidase (murein5p4p) (periplasm) | H2O + two linked disacharide pentapeptide and tetrapeptide murein units (uncrosslinked, middle of chain) <-> D-Alanine + two linked disacharide tetrapeptide murein units (uncrosslinked, middle of chain) | cytosol | 3.4.16.4 | - | -
murein D,D-carboxypeptidase (murein5p3p) (periplasm) | H2O + two linked disacharide pentapeptide and tripeptide murein units (uncrosslinked, middle of chain) <-> D-Alanine + two linked disacharide tetrapeptide and tripeptide murein units (uncrosslinked, middle of chain) | cytosol | 3.4.16.4 | - | -
murein L,D-carboxypeptidase (murein4p3p) (periplasm) | H2O + two linked disacharide tetrapeptide and tripeptide murein units (uncrosslinked, middle of chain) <-> D-Alanine + two linked disacharide tripeptide murein units (uncrosslinked, middle of chain) | cytosol | 3.4.17.13 | - | -
murein D,D-endopeptidase (murein5px4p) (periplasm) | H2O + two disacharide linked murein units, pentapeptide crosslinked tetrapeptide (A2pm->D-ala) (middle of chain) <-> two linked disacharide pentapeptide and tetrapeptide murein units (uncrosslinked, middle of chain) | cytosol | - | - | -
5'-ribonucleotide phosphohydrolase | H2O + 5'-Ribonucleotide -> Phosphate + H+ + Ribonucleoside | cytosol | 3.1.3.5 | - | -
FACOAL140(ISO) | ATP + CoA + H+ + fa1 -> PPi + AMP + fa1coa | cytosol | 6.2.1.3 | - | -
FACOAL150(anteiso) | ATP + CoA + H+ + fa4 -> PPi + AMP + fa4coa | cytosol | 6.2.1.3 | - | -
FACOAL150(ISO) | ATP + CoA + H+ + fa3 -> PPi + AMP + fa3coa | cytosol | 6.2.1.3 | - | -
FACOAL160(ISO) | ATP + CoA + H+ + fa6 -> PPi + AMP + fa6coa | cytosol | 6.2.1.3 | - | -
FACOAL170(anteiso) | ATP + CoA + H+ + fa12 -> PPi + AMP + fa12coa | cytosol | 6.2.1.3 | - | -
FACOAL170(ISO) | ATP + CoA + H+ + fa11 -> PPi + AMP + fa11coa | cytosol | 6.2.1.3 | - | -
Chloride:hydrogen-peroxide oxidoreductase | H2O2 + 2 Cl- + 2 RH <-> 2 H2O + 2 RCl | cytosol | 1.11.1.10 | - | -
chloride:hydrogen-peroxide oxidoreductase | H2O2 + Cl- + RH <-> 2 H2O + RCl | cytosol | 1.11.1.10 | - | -
rxn05778 | NADH + NH3 + 2-Oxo acid -> H2O + NAD + alpha-Amino acid | cytosol | 1.4.1.1, 1.4.1.2, 1.4.1.3, 1.4.1.4, 1.4.1.5, 1.4.1.7, 1.4.1.8, 1.4.1.9, 1.4.1.10, 1.4.1.12, 1.4.1.15, 1.4.1.19, 1.4.1.20 | - | -
rxn05779 | NADPH + NH3 + 2-Oxo acid -> H2O + NADP + alpha-Amino acid | cytosol | 1.4.1.1, 1.4.1.2, 1.4.1.3, 1.4.1.4, 1.4.1.5, 1.4.1.7, 1.4.1.8, 1.4.1.9, 1.4.1.10, 1.4.1.12, 1.4.1.15, 1.4.1.19, 1.4.1.20 | - | -
Aldehyde:NAD+ oxidoreductase | H2O + NAD + RCHO -> NADH + Carboxylic acid + 2 H+ | cytosol | 1.2.1.3 | - | -
Acyl phosphate phosphohydrolase | H2O + Acyl phosphate -> Phosphate + Carboxylic acid + 2 H+ | cytosol | 3.6.1.7 | - | -
3-Acylpyruvate acylhydrolase | H2O + 3-Acylpyruvate -> Pyruvate + Carboxylic acid + H+ | cytosol | 3.7.1.5 | - | -
Secondary_alcohol:NAD+ oxidoreductase | NADH + H+ + Ketone -> NAD + Secondary alcohol | cytosol | 1.1.1.1 | - | -
Orthophosphoric-monoester phosphohydrolase (alkaline optimum) | H2O + Phosphate monoester -> Phosphate + Alcohol + H+ | cytosol | 3.1.3.1, 3.1.3.2 | - | -
L-Histidinal:NAD+ oxidoreductase | 2 NADH + H+ + L-Histidine -> H2O + 2 NAD + L-Histidinal | cytosol | 1.1.1.23 | - | -
2-Lysophosphatidylcholine acylhydrolase | 2 H2O + Lecithin -> 2 Carboxylic acid + 2 H+ + Glycerophosphocholine | cytosol | 3.1.1.5 | - | -
2,3-Dimethylmalate pyruvate-lyase | (2R,3S)-2,3-Dimethylmalate -> Pyruvate + Propionate | cytosol | 4.1.3.32 | - | -
triacylglycerol acylhydrolase | H2O + Triglyceride -> Carboxylic acid + H+ + 1,2-Diacyl-sn-glycerol | cytosol | 3.1.1.3, 3.1.1.34, 3.1.1.79 | - | -
1,2-Diacyl-sn-glycerol acylhydrolase | H2O + 1,2-Diacyl-sn-glycerol -> Carboxylic acid + H+ + 2-Glyceride | cytosol | 3.1.1.3 | - | -
acyl-[acyl-carrier-protein]:NAD+ oxidoreductase | NADH + H+ + trans-2,3-Dehydroacyl-[acyl-carrier protein] -> NAD + Acyl-[acyl-carrier protein] | cytosol | 1.3.1.9 | - | -
NADH:ubiquinone oxidoreductase | NADH + H+ + Q -> NAD + QH2 | cytosol | 1.6.5.3 | - | -
UDPgalactose:beta-D-galactosyl-1,4-N-acetyl-D-glucosaminide | UDP-galactose + beta-D-Galactosyl-1,4-N-acetyl-D-glucosaminyl-R <-> UDP + alpha-D-Galactosyl-1,3-beta-D-galactosyl-1,4-N-acetyl-D- glucosaminyl-R | cytosol | 2.4.1.87 | - | -
rxn06285 | S-Adenosyl-L-methionine + DNA adenine -> S-Adenosyl-homocysteine + H+ + DNA 6-methylaminopurine | cytosol | 2.1.1.72 | - | -
S-Adenosyl-L-methionine:DNA-cytosine N-methyltransferase | S-Adenosyl-L-methionine + DNA cytosine -> S-Adenosyl-homocysteine + H+ + DNA N4-methylcytosine | cytosol | 2.1.1.113 | - | -
tRNA-uridine uracilmutase | tRNA uridine -> tRNA pseudouridine | cytosol | 5.4.99.12 | - | -
alpha-L-fucoside fucohydrolase | H2O + alpha-L-Fucoside -> Alcohol + L-Fucose | cytosol | 3.2.1.51 | - | -
(3R)-3-Hydroxyacyl-CoA hydro-lyase | (R)-3-Hydroxyacyl-CoA <-> H2O + cis-2,3-Dehydroacyl-CoA | cytosol | 4.2.1.17 | - | -
ADP-D-ribosyl-[dinitrogen reductase] ADPribosylhydrolase | H2O + ADP-D-ribosyl-[dinitrogen reductase] <-> ADP-D-ribose + [Dinitrogen reductase] | cytosol | 3.2.2.24 | - | -
tRNA-guanine:queuine tRNA-ribosyltransferase | Base Q + tRNA guanine -> H+ + Guanine + tRNA queuine | cytosol | 2.4.2.29 | - | -
Monoamide of a dicarboxylic acid amidohydrolase | H2O + Monoamide of a dicarboxylic acid -> NH3 + Dicarboxylate | cytosol | 3.5.1.3 | - | -
UDPglucose:poly(glycerol-phosphate) alpha-D-glucosyltransferase | UDP-glucose + (Glycerophosphate)n <-> UDP + alpha-D-Glucosylpoly(glycerol phosphate) | cytosol | 2.4.1.52 | - | -
S-(2-Hydroxyacyl)glutathione hydrolase | H2O + S-(2-Hydroxyacyl)glutathione -> GSH + 2-Hydroxy carboxylate | cytosol | 3.1.2.6 | - | -
(5-Glutamyl)-peptide:amino-acid 5-glutamyltransferase | H+ + Amino acid + (5-L-Glutamyl)-peptide <-> Peptide + 5-L-Glutamyl amino acid | cytosol | 2.3.2.2 | - | -
(5-Glutamyl)-peptide:amino-acid 5-glutamyltransferase | H+ + Se-Methylselenocysteine + (5-L-Glutamyl)-peptide <-> 5-L-Glutamyl-Se-methylselenocysteine + Peptide | cytosol | 2.3.2.2 | - | -
Aminoacyl-tRNA aminoacylhydrolase | H2O + N-Substituted aminoacyl-tRNA -> H+ + tRNA + N-Substituted amino acid | cytosol | 3.1.1.29 | - | -
biotin-carboxyl-carrier-protein:carbon-dioxide ligase (ADP-forming) | ATP + H2CO3 + Holo-[carboxylase] <-> ADP + Phosphate + H+ + Carboxybiotin-carboxyl-carrier protein | cytosol | 6.3.4.14 | - | -
Biotin:apo-[acetyl-CoA:carbondioxide ligase (ADP-forming)] ligase | ATP + H+ + BIOT + Apo-[acetyl-CoA carboxylase] -> PPi + AMP + Holo-[acetyl-CoA carboxylase] | cytosol | 6.3.4.15 | - | -
D-Galactosyl-N-acetyl-D-galactosaminyl-(N-acetylneuraminyl)-D- | H2O + GM1 -> Galactose + GM2 | cytosol | 3.2.1.23 | - | -
Formate acetyltransferase-glycine | S-Adenosyl-L-methionine + Dihydroflavodoxin + [Formate C-acetyltransferase]-glycine <-> L-Methionine + 5'-Deoxyadenosine + Flavodoxin semiquinone + [Formate C-acetyltransferase]-glycin-2-yl radical | cytosol | 1.97.1.4 | - | -
L-methionine:thioredoxin-disulfide S-oxidoreductase | H2O + L-Methionine + trdox <-> trdrd + L-Methionine (S)-S-oxide | cytosol | 1.8.4.11, 1.8.4.13 | - | -
cysteine synthase (Thiosulfate) | H2S2O3 + O-Acetyl-L-serine + trdrd -> Acetate + Sulfite + L-Cysteine + trdox | cytosol | 4.2.99.8, 2.5.1.47, 2.5.1.49 | - | -
phosphopantothenate-cysteine ligase | CTP + L-Cysteine + 4-phosphopantothenate -> Phosphate + H+ + CDP + (R)-4'-Phosphopantothenoyl-L-cysteine | cytosol | 6.3.2.5 | - | -
peptide-L-methionine:thioredoxin-disulfide S-oxidoreductase | H2O + trdox + Peptide-L-methionine <-> trdrd + Peptide-L-methionine (S)-S-oxide | cytosol | 1.8.4.11 | - | -
2'-Deoxyribonucleoside triphosphate:oxydized-thioredoxin | Ribonucleoside triphosphate + trdrd -> H2O + 2'-Deoxyribonucleoside triphosphate + trdox | cytosol | 1.17.4.2 | - | -
peptide-methionine:thioredoxin-disulfide S-oxidoreductase | H2O + trdox + Peptide-L-methionine <-> trdrd + Peptide-L-methionine (R)-S-oxide | cytosol | 1.8.4.12 | - | -
L-methionine:thioredoxin-disulfide S-oxidoreductase [L-methionine | H2O + L-Methionine + trdox <-> trdrd + L-Methionine (R)-S-oxide | cytosol | 1.8.4.14 | - | -
Cyanoglycoside glucohydrolase | H2O + Cyanoglycoside -> D-Glucose + Cyanohydrin | cytosol | 3.2.1.21 | - | -
rxn06889 | cis-3-Chloro-2-propene-1-ol -> 2 H+ + cis-3-Chloroallyl aldehyde | cytosol | 1.1.1.1 | - | -
Formyl-L-methionyl peptide amidohydrolase | H2O + Formyl-L-methionyl peptide <-> Formate + H+ + Methionyl peptide | cytosol | 3.5.1.88 | - | -
rubredoxin:superoxide oxidoreductase | 2 H+ + O2- + Reduced rubredoxin <-> H2O2 + Oxidized rubredoxin | cytosol | 1.15.1.2 | - | -
rxn07056 | H2O + Amide -> NH3 + Carboxylic acid | cytosol | 3.5.1.1, 3.5.1.2, 3.5.1.3, 3.5.1.4, 3.5.1.5, 3.5.1.6, 3.5.1.12, 3.5.1.19, 3.5.1.20, 3.5.1.29, 3.5.1.30, 3.5.1.35, 3.5.1.38, 3.5.1.42, 3.5.1.43, 3.5.1.44 | - | -
NADH:quinone oxidoreductase | NADH + H+ + Chinone -> NAD + Quinol | cytosol | 1.6.5.2 | - | -
rxn07846 | 2 GTP <-> 2 PPi + cdiGMP | cytosol | 4.6.1.- | - | -
3-oxoacyl-[acyl-carrier-protein] reductase (n-C12:1) | NADPH + H+ + 3-oxo-cis-dodec-5-enoyl-[acyl-carrier protein] -> NADP + (R)-3-hydroxy-cis-dodec-5-enoyl-[acyl-carrier protein] | cytosol | 1.1.1.100 | - | -
3-oxoacyl-[acyl-carrier-protein] reductase (n-C14:1) | NADPH + H+ + 3-oxo-cis-myristol-7-eoyl-[acyl-carrier protein] -> NADP + (R)-3-hydroxy-cis-myristol-7-eoyl-[acyl-carrier protein] | cytosol | 1.1.1.100 | - | -
3-oxoacyl-[acyl-carrier-protein] reductase (n-C16:1) | NADPH + H+ + 3-oxo-cis-palm-9-eoyl-[acyl-carrier protein] -> NADP + (R)-3-hydroxy-cis-palm-9-eoyl-[acyl-carrier protein] | cytosol | 1.1.1.100 | - | -
3-oxoacyl-[acyl-carrier-protein] reductase (n-C18:0) | NADPH + H+ + 3-Oxooctadecanoyl-[acyl-carrier protein] -> NADP + R-3-Hydroxyoctadecanoyl-acyl-carrierprotein- | cytosol | 1.1.1.100 | - | -
3-oxoacyl-[acyl-carrier-protein] reductase (n-C18:1) | NADPH + H+ + 3-oxo-cis-vacc-11-enoyl-[acyl-carrier protein] -> NADP + (R)-3-hydroxy-cis-vacc-11-enoyl-[acyl-carrier protein] | cytosol | 1.1.1.100 | - | -
3-oxoacyl-[acyl-carrier-protein] reductase (n-C4:0) | NADPH + H+ + Acetoacetyl-ACP -> NADP + (R)-3-Hydroxyacyl-[acyl-carrier protein] | cytosol | 1.1.1.100 | - | -
diacylglycerol kinase (n-C12:0) | ATP + 1,2-Diacyl-sn-glycerol didodecanoyl -> ADP + 1,2-didodecanoyl-sn-glycerol 3-phosphate | cytosol | 2.7.1.107 | - | -
diacylglycerol kinase (n-C14:0) | ATP + 1,2-Diacyl-sn-glycerol ditetradecanoyl -> ADP + 1,2-ditetradecanoyl-sn-glycerol 3-phosphate | cytosol | 2.7.1.107 | - | -
diacylglycerol kinase (n-C14:1) | ATP + 1,2-Diacyl-sn-glycerol ditetradec-7-enoyl -> ADP + 1,2-ditetradec-7-enoyl-sn-glycerol 3-phosphate | cytosol | 2.7.1.107 | - | -
diacylglycerol kinase (n-C16:0) | ATP + 1,2-Diacyl-sn-glycerol dihexadecanoyl -> ADP + 1,2-dihexadecanoyl-sn-glycerol 3-phosphate | cytosol | 2.7.1.107 | - | -
diacylglycerol kinase (n-C16:1) | ATP + 1,2-Diacyl-sn-glycerol dihexadec-9-enoyl -> ADP + 1,2-dihexadec-9-enoyl-sn-glycerol 3-phosphate | cytosol | 2.7.1.107 | - | -
diacylglycerol kinase (n-C18:0) | ATP + 1,2-Diacyl-sn-glycerol dioctadecanoyl -> ADP + 1,2-dioctadecanoyl-sn-glycerol 3-phosphate | cytosol | 2.7.1.107 | - | -
diacylglycerol kinase (n-C18:1) | ATP + 1,2-Diacyl-sn-glycerol dioctadec-11-enoyl -> ADP + 1,2-dioctadec-11-enoyl-sn-glycerol 3-phosphate | cytosol | 2.7.1.107 | - | -
enoyl-[acyl-carrier-protein] reductase (NADH) (n-C12:1) | NADH + H+ + trans-3-cis-5-dodecenoyl-[acyl-carrier protein] -> NAD + cis-dodec-5-enoyl-[acyl-carrier protein] | cytosol | 1.3.1.9 | - | -
enoyl-[acyl-carrier-protein] reductase (NADH) (n-C14:1) | NADH + H+ + trans-3-cis-7-myristoleoyl-[acyl-carrier protein] -> NAD + Tetradecenoyl-ACP | cytosol | 1.3.1.9 | - | -
enoyl-[acyl-carrier-protein] reductase (NADH) (n-C16:1) | NADH + H+ + trans-3-cis-9-palmitoleoyl-[acyl-carrier protein] -> NAD + Hexadecenoyl-ACP | cytosol | 1.3.1.9 | - | -
enoyl-[acyl-carrier-protein] reductase (NADH) (n-C18:0) | NADH + H+ + trans-octadec-2-enoyl-[acyl-carrier protein] -> NAD + Octadecanoyl-ACP | cytosol | 1.3.1.9 | - | -
enoyl-[acyl-carrier-protein] reductase (NADH) (n-C18:1) | NADH + H+ + trans-3-cis-11-vacceoyl-[acyl-carrier protein] -> NAD + Octadecenoyl-ACP | cytosol | 1.3.1.9 | - | -
3-hydroxyacyl-CoA dehydratase (3-hydroxyoctadecanoyl-CoA) | H2O + (2E)-Octadecenoyl-CoA -> (S)-3-Hydroxyoctadecanoyl-CoA | cytosol | 4.2.1.17 | - | -
fatty-acid-CoA ligase (decanoate transport via vectoral Co-A coupling) | ATP + CoA + H+ + Decanoate -> PPi + AMP + Decanoyl-CoA | cytosol | 6.2.1.3 | - | -
fatty-acid-CoA ligase (hexanoate transport via vectoral Co-A coupling) | ATP + CoA + H+ + Hexanoate -> PPi + AMP + Hexanoyl-CoA | cytosol | 6.2.1.3 | - | -
fatty-acid-CoA ligase (octanoate transport via vectoral Co-A coupling) | ATP + CoA + H+ + octanoate -> PPi + AMP + Octanoyl-CoA | cytosol | 6.2.1.3 | - | -
Glycerophosphodiester phosphodiesterase (Glycerophosphoserine) | H2O + Glycerophosphoserine -> L-Serine + Glycerol-3-phosphate | cytosol | 3.1.4.46 | - | -
heptosyltransferase IV (LPS core synthesis) | ADP-L-glycero-D-manno-heptose + glucosyl-glucosyl-galactosyl-glucosyl-inner core oligosaccharide lipid A <-> ADP + core oligosaccharide lipid A | cytosol | 2.4.1.56 | - | -
Lysophospholipase L1 (2-acylglycerophosphoethanolamine, n-C12:0) (periplasm) | H2O + 1-Acyl-sn-glycero-3-phosphoethanolamine dodecanoyl -> H+ + Glycerophosphoethanolamine + ddca | cytosol | 3.1.1.5 | - | -
Lysophospholipase L1 (2-acylglycerophosphoethanolamine, n-C14:0) (periplasm) | H2O + 1-Acyl-sn-glycero-3-phosphoethanolamine tetradecanoyl -> H+ + Glycerophosphoethanolamine + Myristic acid | cytosol | 3.1.1.5 | - | -
Lysophospholipase L1 (2-acylglycerophosphoethanolamine, n-C14:1) (periplasm) | H2O + 1-Acyl-sn-glycero-3-phosphoethanolamine tetradec-7-enoyl -> H+ + Glycerophosphoethanolamine + tetradecenoate | cytosol | 3.1.1.5 | - | -
Lysophospholipase L1 (2-acylglycerophosphoethanolamine, n-C16:0) (periplasm) | H2O + 1-Acyl-sn-glycero-3-phosphoethanolamine hexadecanoyl -> H+ + Palmitate + Glycerophosphoethanolamine | cytosol | 3.1.1.5 | - | -
Lysophospholipase L1 (2-acylglycerophosphoethanolamine, n-C16:1) (periplasm) | H2O + 1-Acyl-sn-glycero-3-phosphoethanolamine hexadec-9-enoyl -> H+ + Glycerophosphoethanolamine + hexadecenoate | cytosol | 3.1.1.5 | - | -
Lysophospholipase L1 (2-acylglycerophosphoethanolamine, n-C18:0) (periplasm) | H2O + H+ + L-2-Lysophosphatidylethanolamine -> Glycerophosphoethanolamine + ocdca | cytosol | 3.1.1.5 | - | -
Lysophospholipase L1 (2-acylglycerophosphoethanolamine, n-C18:1) (periplasm) | H2O + L-2-Lysophosphatidylethanolamine -> H+ + Glycerophosphoethanolamine + octadecenoate | cytosol | 3.1.1.5 | - | -
Lysophospholipase L1 (2-acylglycerophosphoglycerol, n-C12:0) (periplasm) | H2O + 1-Acyl-sn-glycero-3-phosphoglycerol dodecanoyl -> H+ + ddca + Glycerophosphoglycerol | cytosol | 3.1.1.5 | - | -
Glycerophosphodiester phosphodiesterase (Glycerophosphoglycerol) | H2O + Glycerophosphoglycerol -> Glycerol-3-phosphate + Glycerol | cytosol | 3.1.4.46 | - | -
Lysophospholipase L1 (2-acylglycerophosphoglycerol, n-C14:0) (periplasm) | H2O + 1-Acyl-sn-glycero-3-phosphoglycerol tetradecanoyl -> H+ + Glycerophosphoglycerol + Myristic acid | cytosol | 3.1.1.5 | - | -
Lysophospholipase L1 (2-acylglycerophosphoglycerol, n-C14:1) (periplasm) | H2O + 1-Acyl-sn-glycero-3-phosphoglycerol tetradec-7-enoyl -> H+ + Glycerophosphoglycerol + tetradecenoate | cytosol | 3.1.1.5 | - | -
Lysophospholipase L1 (2-acylglycerophosphoglycerol, n-C16:0) (periplasm) | H2O + 1-Acyl-sn-glycero-3-phosphoglycerol hexadecanoyl -> H+ + Palmitate + Glycerophosphoglycerol | cytosol | 3.1.1.5 | - | -
Lysophospholipase L1 (2-acylglycerophosphoglycerol, n-C16:1) (periplasm) | H2O + 1-Acyl-sn-glycero-3-phosphoglycerol hexadec-9-enoyl -> H+ + Glycerophosphoglycerol + hexadecenoate | cytosol | 3.1.1.5 | - | -
Lysophospholipase L1 (2-acylglycerophosphoglycerol, n-C18:0) (periplasm) | H2O + 1-Acyl-sn-glycero-3-phosphoglycerol octadecanoyl -> H+ + ocdca + Glycerophosphoglycerol | cytosol | 3.1.1.5 | - | -
Lysophospholipase L1 (2-acylglycerophosphoglycerol, n-C18:1) (periplasm) | H2O + 1-Acyl-sn-glycero-3-phosphoglycerol octadec-11-enoyl -> H+ + Glycerophosphoglycerol + octadecenoate | cytosol | 3.1.1.5 | - | -
Lysophospholipase L2 (2-acylglycerophosphotidate, n-C12:0) | H2O + 2-dodecanoyl-sn-glycerol 3-phosphate -> H+ + Glycerol-3-phosphate + ddca | cytosol | 3.1.1.5 | - | -
Lysophospholipase L2 (2-acylglycerophosphotidate, n-C14:0) | H2O + 2-tetradecanoyl-sn-glycerol 3-phosphate -> H+ + Glycerol-3-phosphate + Myristic acid | cytosol | 3.1.1.5 | - | -
Lysophospholipase L2 (2-acylglycerophosphotidate, n-C14:1) | H2O + 2-tetradec-7-enoyl-sn-glycerol 3-phosphate -> H+ + Glycerol-3-phosphate + tetradecenoate | cytosol | 3.1.1.5 | - | -
Lysophospholipase L2 (2-acylglycerophosphotidate, n-C16:0) | H2O + 2-hexadecanoyl-sn-glycerol 3-phosphate -> H+ + Glycerol-3-phosphate + Palmitate | cytosol | 3.1.1.5 | - | -
Lysophospholipase L2 (2-acylglycerophosphotidate, n-C16:1) | H2O + 2-hexadec-9-enoyl-sn-glycerol 3-phosphate -> H+ + Glycerol-3-phosphate + hexadecenoate | cytosol | 3.1.1.5 | - | -
Lysophospholipase L2 (2-acylglycerophosphotidate, n-C18:0) | H2O + 2-octadecanoyl-sn-glycerol 3-phosphate -> H+ + Glycerol-3-phosphate + ocdca | cytosol | 3.1.1.5 | - | -
Lysophospholipase L2 (2-acylglycerophosphotidate, n-C18:1) | H2O + 2-octadec-11-enoyl-sn-glycerol 3-phosphate -> H+ + Glycerol-3-phosphate + octadecenoate | cytosol | 3.1.1.5 | - | -
Lysophospholipase L2 (2-acylglycerophosphoethanolamine, n-C12:0) | H2O + 2-Acyl-sn-glycero-3-phosphoethanolamine dodecanoyl -> H+ + Glycerophosphoethanolamine + ddca | cytosol | 3.1.1.5 | - | -
Lysophospholipase L2 (2-acylglycerophosphoethanolamine, n-C14:0) | H2O + 2-Acyl-sn-glycero-3-phosphoethanolamine tetradecanoyl -> H+ + Glycerophosphoethanolamine + Myristic acid | cytosol | 3.1.1.5 | - | -
Lysophospholipase L2 (2-acylglycerophosphoethanolamine, n-C14:1) | H2O + 2-Acyl-sn-glycero-3-phosphoethanolamine tetradec-7-enoyl -> H+ + Glycerophosphoethanolamine + tetradecenoate | cytosol | 3.1.1.5 | - | -
Lysophospholipase L2 (2-acylglycerophosphoethanolamine, n-C16:0) | H2O + 2-Acyl-sn-glycero-3-phosphoethanolamine (n-C16:0) -> H+ + Palmitate + Glycerophosphoethanolamine | cytosol | 3.1.1.5 | - | -
Lysophospholipase L2 (2-acylglycerophosphoethanolamine, n-C16:1) | H2O + 2-Acyl-sn-glycero-3-phosphoethanolamine hexadec-9-enoyl -> H+ + Glycerophosphoethanolamine + hexadecenoate | cytosol | 3.1.1.5 | - | -
Lysophospholipase L2 (2-acylglycerophosphoethanolamine, n-C18:0) | H2O + 2-Acyl-sn-glycero-3-phosphoethanolamine (n-C18:0) -> H+ + Glycerophosphoethanolamine + ocdca | cytosol | 3.1.1.5 | - | -
Lysophospholipase L2 (2-acylglycerophosphoethanolamine, n-C18:1) | H2O + 2-Acyl-sn-glycero-3-phosphoethanolamine octadec-11-enoyl -> H+ + Glycerophosphoethanolamine + octadecenoate | cytosol | 3.1.1.5 | - | -
Lysophospholipase L2 (2-acylglycerophosphoglycerol, n-C12:0) | H2O + 2-Acyl-sn-glycero-3-phosphoglycerol dodecanoyl -> H+ + ddca + Glycerophosphoglycerol | cytosol | 3.1.1.5 | - | -
Lysophospholipase L2 (2-acylglycerophosphoglycerol, n-C14:0) | H2O + 2-Acyl-sn-glycero-3-phosphoglycerol tetradecanoyl -> H+ + Glycerophosphoglycerol + Myristic acid | cytosol | 3.1.1.5 | - | -
Lysophospholipase L2 (2-acylglycerophosphoglycerol, n-C14:1) | H2O + 2-Acyl-sn-glycero-3-phosphoglycerol tetradec-7-enoyl -> H+ + Glycerophosphoglycerol + tetradecenoate | cytosol | 3.1.1.5 | - | -
Lysophospholipase L2 (2-acylglycerophosphoglycerol, n-C16:0) | H2O + 2-Acyl-sn-glycero-3-phosphoglycerol hexadecanoyl -> H+ + Palmitate + Glycerophosphoglycerol | cytosol | 3.1.1.5 | - | -
Lysophospholipase L2 (2-acylglycerophosphoglycerol, n-C16:1) | H2O + 2-Acyl-sn-glycero-3-phosphoglycerol hexadec-9-enoyl -> H+ + Glycerophosphoglycerol + hexadecenoate | cytosol | 3.1.1.5 | - | -
Lysophospholipase L2 (2-acylglycerophosphoglycerol, n-C18:0) | H2O + 2-Acyl-sn-glycero-3-phosphoglycerol octadecanoyl -> H+ + ocdca + Glycerophosphoglycerol | cytosol | 3.1.1.5 | - | -
Lysophospholipase L2 (2-acylglycerophosphoglycerol, n-C18:1) | H2O + 2-Acyl-sn-glycero-3-phosphoglycerol octadec-11-enoyl -> H+ + Glycerophosphoglycerol + octadecenoate | cytosol | 3.1.1.5 | - | -
Lysyl-tRNA synthetase | ATP + L-Lysine + H+ + tRNA(Lys) -> PPi + AMP + L-Lysine-tRNA (Lys) | cytosol | 6.1.1.6 | - | -
murein L,D-carboxypeptidase (murein5px4p) (periplasm) | H2O + two disacharide linked murein units, pentapeptide crosslinked tetrapeptide (A2pm->D-ala) (middle of chain) <-> Ala-Ala + two disacharide linked murein units, tripeptide crosslinked tetrapeptide (A2pm->D-ala) (middle of chain) | cytosol | 3.4.17.13 | - | -
murein L,D-carboxypeptidase (murein5p5p) (periplasm) | H2O + two linked disacharide pentapeptide murein units (uncrosslinked, middle of chain) <-> Ala-Ala + two linked disacharide pentapeptide and tripeptide murein units (uncrosslinked, middle of chain) | cytosol | 3.4.17.13 | - | -
5'-nucleotidase (dIMP) | H2O + dIMP -> Phosphate + H+ + Deoxyinosine | cytosol | 3.1.3.5 | - | -
Nucleoside triphosphate tripolyhydrolase | H2O + GTP -> H+ + Guanosine + Triphosphate | cytosol | 3.1.5.1 | - | -
polyphosphate kinase | ATP + Phosphate + H+ <-> ADP + PPi | cytosol | 2.7.4.1 | - | -
UDP-N-acetyl-D-glucosamine pyrophosphohydrolase (periplasm) | H2O + UDP-N-acetylglucosamine -> UMP + N-Acetyl-D-glucosamine1-phosphate | cytosol | 3.6.1.45 | - | -
UDP-N-acetylglucosamine diphosphorylase | UTP + N-Acetyl-D-glucosamine1-phosphate <-> PPi + UDP-N-acetyl-D-galactosamine | cytosol | 2.7.7.23 | - | -
UDP-N-acetyl-D-galactosamine pyrophosphohydrolase (periplasm) | H2O + UDP-N-acetyl-D-galactosamine -> UMP + N-Acetyl-D-galactosamine 1-phosphate | cytosol | 3.6.1.45 | - | -
UDPgalactose pyrophosphohydrolase | H2O + UDP-galactose -> UMP + D-Galactose 1-phosphate | cytosol | 3.6.1.45 | - | -
UDP-D-glucuronate pyrophosphohydrolase (periplasm) | H2O + UDPglucuronate -> UMP + D-Glucuronate 1-phosphate | cytosol | 3.6.1.45 | - | -
1,4-alpha-glucan branching enzyme | Amylose <-> Glycogen | cytosol | 2.4.1.18 | - | -
cpd00155 phosphorylase | Phosphate + H+ + Glycogen <-> Glucose-1-phosphate + glycogen(n-1) | cytosol | 2.4.1.1 | - | -
glycogen phosphorylase | Phosphate + H+ + branching glycogen <-> Glucose-1-phosphate + glycogen(n-1)branch | cytosol | 2.4.1.1 | - | -
glycogen synthase (ADPGlc) | ADPglucose + glycogen(n-1) <-> ADP + Glycogen | cytosol | 2.4.1.21 | - | -
1,4-alpha-glucan branching enzyme (glycogen -> bglycogen) | Glycogen <-> branching glycogen | cytosol | 2.4.1.18 | - | -
glycogen synthase (UDPGlc) | UDP-glucose + glycogen(n-1) <-> UDP + Glycogen | cytosol | 2.4.1.11 | - | -
methyisocitrate lyase, mitochondrial | 2-Methylcitrate -> Pyruvate + Succinate | cytosol | 4.1.3.30 | - | -
glutamate-5-semialdehyde dehydrogenase | NADH + L-Glutamyl 5-phosphate <-> NAD + Phosphate + L-Glutamate5-semialdehyde | cytosol | 1.2.1.41 | - | -
fatty-acid--CoA ligase (n-C26:0), peroxisomal | ATP + CoA + H+ + hexacosanoate -> PPi + AMP + Hexacosanoyl-CoA | cytosol | 6.2.1.3 | - | -
fatty-acid--CoA ligase (n-C24:0), peroxisomal | ATP + CoA + H+ + tetracosanoate -> PPi + AMP + Lignoceroyl-CoA | cytosol | 6.2.1.3 | - | -
fatty-acid--CoA ligase (octadecynoate) | ATP + CoA + H+ + octadecynoate -> PPi + AMP + Octadecynoyl-CoA | cytosol | 6.2.1.3 | - | -
3-hydroxyacyl-CoA dehydratase (3-hydroxyhexacosyl-CoA), peroxisomal | H2O + trans-Hexacos-2-enoyl-CoA <-> (S)-3-Hydroxyhexacosyl-CoA | cytosol | 4.2.1.17 | - | -
Glycolipid 1,3-alpha-D-mannosyltransferase, Golgi apparatus | GDP-mannose + Man-beta1->4GlcNAc-beta1->4GlcNAc-PP-Dol <-> GDP + alpha-D-mannosyl-beta-D-mannosyl-diacylchitobiosyldiphosphodolichol | cytosol | 2.4.1.132 | - | -
mevalonate kinase (ctp) | CTP + Mevalonic acid -> CDP + 5-phosphomevalonate | cytosol | 2.7.1.36 | - | -
thiamin diphosphatase, extracellular | 2 H2O + TPP -> 2 Phosphate + 2 H+ + Thiamin | cytosol | 3.1.3.2 | - | -
4-amino-5-hydroxymethyl-2-methylpyrimidine synthetase | AIR -> Phosphate + Glycolaldehyde + Toxopyrimidine | cytosol | - | - | -
cytosine 5-methyltransferase | S-Adenosyl-L-methionine + Cytosine -> S-Adenosyl-homocysteine + H+ + 5-Methylcytosine | cytosol | 2.1.1.37 | - | -
alpha-amylase | Starch <-> Dextrin | cytosol | 3.2.1.1 | - | -
alpha-N-arabinofuranosidase | 2 H2O + Arabinan <-> 3 L-Arabinose | cytosol | 3.2.1.55 | - | -
fatty-acid--CoA ligase (Iso-C16:1) | ATP + CoA + Fatty acid (Iso-C16:1) -> PPi + AMP + Iso-C16:1 CoA | cytosol | 6.2.1.3 | - | -
fatty-acid--CoA ligase (anteiso-C17:1) | ATP + CoA + Fatty acid (Anteiso-C17:1) -> PPi + AMP + Anteiso-C17:1 CoA | cytosol | 6.2.1.3 | - | -
fatty-acid--CoA ligase (Iso-C17:1) | ATP + CoA + Fatty acid (Iso-C17:1) -> PPi + AMP + Iso-C17:1 CoA | cytosol | 6.2.1.3 | - | -
NAD kinase (GTP) | NAD + GTP -> NADP + GDP | cytosol | 2.7.1.23 | - | -
NAD kinase (dGTP) | NAD + dGTP -> NADP + dGDP | cytosol | 2.7.1.23 | - | -
rxn90002 | H+ + 3-Phosphoglycerate + dGTP <-> 1,3-Bisphospho-D-glycerate + dGDP | cytosol | 2.7.2.3 | - | -
3-Phospho-D-glyceroyl phosphate phosphohydrolase | H2O + 1,3-Bisphospho-D-glycerate -> Phosphate + 2 H+ + 3-Phosphoglycerate | cytosol | 3.6.1.7 | - | -
rxn90003 | H+ + dATP + 3-Phosphoglycerate <-> dADP + 1,3-Bisphospho-D-glycerate | cytosol | 2.7.2.3 | - | -
NAD kinase (dTTP) | NAD + TTP -> NADP + dTDP | cytosol | 2.7.1.23 | - | -
2,3-diketo-5-methylthio-1-phosphopentane degradation reaction | 3 H2O + 2,3-diketo5-methylthio-1-phosphopentane -> Phosphate + Formate + 7 H+ + 4-methylthio 2-oxobutyrate | cytosol | - | - | -
cob(I)alamin adenosyltransferase | H2O + ATP + Cbl <-> Phosphate + PPi + Calomide | cytosol | 2.5.1.17 | - | -
CDP-glycerol:poly(glycerophosphate) glycerophosphotransferase | 45 CDPglycerol + N-Acetyl-beta-D-mannosaminyl-1,4-N-acetyl-D- glucosaminyldiphosphoundecaprenol -> 45 CMP + Prenol-45n teichoic acid | cytosol | 2.7.8.12 | - | -
Poly(glycerol-phosphate) alpha-glucosyltransferase | 45 UDP-glucose + Prenol-45n teichoic acid -> 45 UDP + Prenol-45n teichoic acid-glucose substituted | cytosol | 2.4.1.52 | - | -
isoheptadecanoyl-phosphatidylserine decarboxylase | CO2 + Diisoheptadecanoylphosphatidylethanolamine -> 2 H+ + Diisoheptadecanoylphosphatidylserine | cytosol | 4.1.1.65 | - | -
anteisoheptadecanoyl-phosphatidylserine decarboxylase | CO2 + Dianteisoheptadecanoylphosphatidylethanolamine -> 2 H+ + Dianteisoheptadecanoylphosphatidylserine | cytosol | 4.1.1.65 | - | -
isotetradecanoyl-phosphatidylserine decarboxylase | CO2 + Diisotetradecanoylphosphatidylethanolamine -> 2 H+ + Diisotetradecanoylphosphatidylserine | cytosol | 4.1.1.65 | - | -
isopentadecanoyl-phosphatidylserine decarboxylase | CO2 + Diisopentadecanoylphosphatidylethanolamine -> 2 H+ + Diisopentadecanoylphosphatidylserine | cytosol | 4.1.1.65 | - | -
anteisopentadecanoyl-phosphatidylserine decarboxylase | CO2 + Dianteisopentadecanoylphosphatidylethanolamine -> 2 H+ + Dianteisopentadecanoylphosphatidylserine | cytosol | 4.1.1.65 | - | -
isohexadecanoyl-phosphatidylserine decarboxylase | CO2 + Diisohexadecanoylphosphatidylethanolamine -> 2 H+ + Diisohexadecanoylphosphatidylserine | cytosol | 4.1.1.65 | - | -
isoheptadecanoyl-Diacylglycerol kinase | ATP + 1,2-Diisoheptadecanoyl-sn-glycerol -> ADP + 1,2-diisoheptadecanoyl-sn-glycerol 3-phosphate | cytosol | 2.7.1.107 | - | -
anteisoheptadecanoyl-Diacylglycerol kinase | ATP + 1,2-Dianteisoheptadecanoyl-sn-glycerol -> ADP + 1,2-dianteisoheptadecanoyl-sn-glycerol 3-phosphate | cytosol | 2.7.1.107 | - | -
isotetradecanoyl-Diacylglycerol kinase | ATP + 1,2-Diisotetradecanoyl-sn-glycerol -> ADP + 1,2-diisotetradecanoyl-sn-glycerol 3-phosphate | cytosol | 2.7.1.107 | - | -
isopentadecanoyl-Diacylglycerol kinase | ATP + 1,2-Diisopentadecanoyl-sn-glycerol -> ADP + 1,2-diisopentadecanoyl-sn-glycerol 3-phosphate | cytosol | 2.7.1.107 | - | -
anteisopentadecanoyl-Diacylglycerol kinase | ATP + 1,2-Dianteisopentadecanoyl-sn-glycerol -> ADP + 1,2-dianteisopentadecanoyl-sn-glycerol 3-phosphate | cytosol | 2.7.1.107 | - | -
isohexadecanoyl-Diacylglycerol kinase | ATP + 1,2-Diisohexadecanoyl-sn-glycerol -> ADP + 1,2-diisohexadecanoyl-sn-glycerol 3-phosphate | cytosol | 2.7.1.107 | - | -
palmitoyl-lipoteichoic acid synthesis (n=24), linked, unsubstituted | 24 CDPglycerol + Diglucosyl-1,2 dipalmitoylglycerol -> 24 CMP + Palmitoyllipoteichoic acid (n=24), linked, unsubstituted | cytosol | 2.7.8.12 | - | -
palmitoyl-lipoteichoic acid synthesis (n=24), linked, glucose substituted | 24 UDP-glucose + Palmitoyllipoteichoic acid (n=24), linked, unsubstituted -> 24 UDP + Palmitoyllipoteichoic acid (n=24), linked, glucose substituted | cytosol | 2.4.1.52 | - | -
myristoyl-lipoteichoic acid synthesis (n=24), linked, unsubstituted | 24 CDPglycerol + Diglucosyl-1,2 dimyristoylglycerol -> 24 CMP + Myristoyllipoteichoic acid (n=24), linked, unsubstituted | cytosol | 2.7.8.12 | - | -
myristoyl-lipoteichoic acid synthesis (n=24), linked, glucose substituted | 24 UDP-glucose + Myristoyllipoteichoic acid (n=24), linked, unsubstituted -> 24 UDP + Myristoyllipoteichoic acid (n=24), linked, glucose substituted | cytosol | 2.4.1.52 | - | -
stearoyl-lipoteichoic acid synthesis (n=24), linked, unsubstituted | 24 CDPglycerol + Diglucosyl-1,2 distearoylglycerol -> 24 CMP + Stearoyllipoteichoic acid (n=24), linked, unsubstituted | cytosol | 2.7.8.12 | - | -
stearoyl-lipoteichoic acid synthesis (n=24), linked, glucose substituted | 24 UDP-glucose + Stearoyllipoteichoic acid (n=24), linked, unsubstituted -> 24 UDP + Stearoyllipoteichoic acid (n=24), linked, glucose substituted | cytosol | 2.4.1.52 | - | -
isoheptadecanoyl-lipoteichoic acid synthesis (n=24), linked, unsubstituted | 24 CDPglycerol + Diglucosyl-1,2 diisoheptadecanoylglycerol -> 24 CMP + Isoheptadecanoyllipoteichoic acid (n=24), linked, unsubstituted | cytosol | 2.7.8.12 | - | -
isoheptadecanoyl-lipoteichoic acid synthesis (n=24), linked, glucose substituted | 24 UDP-glucose + Isoheptadecanoyllipoteichoic acid (n=24), linked, unsubstituted -> 24 UDP + Isoheptadecanoyllipoteichoic acid (n=24), linked, glucose substituted | cytosol | 2.4.1.52 | - | -
anteisoheptadecanoyl-lipoteichoic acid synthesis (n=24), linked, unsubstituted | 24 CDPglycerol + Diglucosyl-1,2 dianteisoheptadecanoylglycerol -> 24 CMP + Anteisoheptadecanoyllipoteichoic acid (n=24), linked, unsubstituted | cytosol | 2.7.8.12 | - | -
anteisoheptadecanoyl-lipoteichoic acid synthesis (n=24), linked, glucose substituted | 24 UDP-glucose + Anteisoheptadecanoyllipoteichoic acid (n=24), linked, unsubstituted -> 24 UDP + Anteisoheptadecanoyllipoteichoic acid (n=24), linked, glucose substituted | cytosol | 2.4.1.52 | - | -
isotetradecanoyl-lipoteichoic acid synthesis (n=24), linked, unsubstituted | 24 CDPglycerol + Diglucosyl-1,2 diisotetradecanoylglycerol -> 24 CMP + Isotetradecanoyllipoteichoic acid (n=24), linked, unsubstituted | cytosol | 2.7.8.12 | - | -
isotetradecanoyl-lipoteichoic acid synthesis (n=24), linked, glucose substituted | 24 UDP-glucose + Isotetradecanoyllipoteichoic acid (n=24), linked, unsubstituted -> 24 UDP + Isotetradecanoyllipoteichoic acid (n=24), linked, glucose substituted | cytosol | 2.4.1.52 | - | -
isopentadecanoyl-lipoteichoic acid synthesis (n=24), linked, unsubstituted | 24 CDPglycerol + Diglucosyl-1,2 diisopentadecanoylglycerol -> 24 CMP + Isopentadecanoyllipoteichoic acid (n=24), linked, unsubstituted | cytosol | 2.7.8.12 | - | -
isopentadecanoyl-lipoteichoic acid synthesis (n=24), linked, glucose substituted | 24 UDP-glucose + Isopentadecanoyllipoteichoic acid (n=24), linked, unsubstituted -> 24 UDP + Isopentadecanoyllipoteichoic acid (n=24), linked, glucose substituted | cytosol | 2.4.1.52 | - | -
anteisopentadecanoyl-lipoteichoic acid synthesis (n=24), linked, unsubstituted | 24 CDPglycerol + Diglucosyl-1,2 dianteisopentadecanoylglycerol -> 24 CMP + Anteisopentadecanoyllipoteichoic acid (n=24), linked, unsubstituted | cytosol | 2.7.8.12 | - | -
anteisopentadecanoyl-lipoteichoic acid synthesis (n=24), linked, glucose substituted | 24 UDP-glucose + Anteisopentadecanoyllipoteichoic acid (n=24), linked, unsubstituted -> 24 UDP + Anteisopentadecanoyllipoteichoic acid (n=24), linked, glucose substituted | cytosol | 2.4.1.52 | - | -
isohexadecanoyl-lipoteichoic acid synthesis (n=24), linked, unsubstituted | 24 CDPglycerol + Diglucosyl-1,2 diisohexadecanoylglycerol -> 24 CMP + Isohexadecanoyllipoteichoic acid (n=24), linked, unsubstituted | cytosol | 2.7.8.12 | - | -
isohexadecanoyl-lipoteichoic acid synthesis (n=24), linked, glucose substituted | 24 UDP-glucose + Isohexadecanoyllipoteichoic acid (n=24), linked, unsubstituted -> 24 UDP + Isohexadecanoyllipoteichoic acid (n=24), linked, glucose substituted | cytosol | 2.4.1.52 | - | -
fatty-acid--CoA ligase (Iso-C14:0) | ATP + CoA + H+ + fa1 -> PPi + AMP + Iso-C14:0 CoA | cytosol | 6.2.1.3 | - | -
fatty-acid--CoA ligase (anteiso-C15:0) | ATP + CoA + H+ + fa4 -> PPi + AMP + Anteiso-C15:0 CoA | cytosol | 6.2.1.3 | - | -
fatty-acid--CoA ligase (Iso-C15:0) | ATP + CoA + H+ + fa3 -> PPi + AMP + Iso-C15:0 CoA | cytosol | 6.2.1.3 | - | -
fatty-acid--CoA ligase (Iso-C16:0) | ATP + CoA + H+ + fa6 -> PPi + AMP + Iso-C16:0 CoA | cytosol | 6.2.1.3 | - | -
fatty-acid--CoA ligase (anteiso-C17:0) | ATP + CoA + H+ + fa12 -> PPi + AMP + Anteiso-C17:0 CoA | cytosol | 6.2.1.3 | - | -
fatty-acid--CoA ligase (Iso-C17:0) | ATP + CoA + H+ + fa11 -> PPi + AMP + Iso-C17:0 CoA | cytosol | 6.2.1.3 | - | -
S-Adenosyl-L-methionine:tRNA (guanine-N1-)-methyltransferase | S-Adenosyl-L-methionine + tRNA guanine -> S-Adenosyl-homocysteine + H+ + tRNA containing N1-methylguanine | cytosol | 2.1.1.31 | - | -
S-Adenosyl-L-methionine:tRNA (guanine-N7-)-methyltransferase | S-Adenosyl-L-methionine + tRNA guanine -> S-Adenosyl-homocysteine + tRNA containing N7-methylguanine | cytosol | 2.1.1.33 | - | -
rxn11599 | H2O + Penicillin G -> H+ + Benzylpenicilloic acid | cytosol | 3.5.2.6 | - | -
4-(phosphonooxy)threonine:NAD oxidoreductase | NAD + 4-(Phosphonooxy)-threonine <-> NADH + CO2 + 3-Amino-2-oxopropyl phosphate | cytosol | 1.1.1.262 | - | -
ferrochelatase | Fe2+ + Protoporphyrin <-> Heme + 2 H+ | cytosol | - | - | -
3-Hydroxybutyryl-CoA-hydratase | H2O + Crotonyl-CoA <-> 3-Hydroxybutyryl-CoA | cytosol | - | - | -
3-Hydroxybutyryl-CoA-reductase | NAD + 3-Hydroxybutyryl-CoA <-> NADH + H+ + Acetoacetyl-CoA | cytosol | - | - | -
ferredoxin-NADP reductase | NADP + H+ + ferrodoxin (reduced form 4:2) <-> NADPH + ferrodoxin (oxidized form 4:2) | cytosol | 1.18.1.2 | - | -
proline oxidase | L-Proline + Ubiquinone-8 -> H+ + 1-Pyrroline-5-carboxylate + Ubiquinol-8 | cytosol | 1.5.1.2 | - | -
Peptidoglycan subunit synthesis | 2 Undecaprenyl-diphospho-N-acetylmuramoyl--N-acetylglucosamine-L-ala-D-glu-meso-2-6-diaminopimeloyl-D-ala-D-ala -> 2 H+ + 2 Bactoprenyl diphosphate + two linked disacharide pentapeptide murein units (uncrosslinked, middle of chain) | cytosol | - | - | -
ATP:N-acetyl-D-hexosamine 1-phosphotransferase | ATP + N-Acetyl-D-hexosamine <-> ADP + N-Acetyl-alpha-D-hexosamine 1-phosphate | cytosol | 2.7.1.162 | - | -
[enzyme]-S-sulfanylcysteine:tRNA-uridine sulfurtransferase(ATP-hydrolysing) | ATP + tRNA uridine + C15812 <-> PPi + AMP + C15811 + tRNA containing s2U | cytosol | 2.8.1.4 | - | -
D-gluconate:NADP+ 2-oxidoreductase | NADPH + H+ + 2-Keto-D-gluconic acid -> NADP + GLCN | cytosol | 1.1.1.215 | - | -
ATP:[protein]-L-tyrosine O-phosphotransferase (receptor-type) | ATP + Protein tyrosine -> ADP + Protein tyrosine phosphate | cytosol | 2.7.10.1, 2.7.10.2, 2.7.12.1, 2.7.12.2 | - | -
Protein-tyrosine-phosphate phosphohydrolase | H2O + Protein tyrosine phosphate -> Phosphate + H+ + Protein tyrosine | cytosol | 3.1.3.48 | - | -
flavodoxin reductase (NADPH) | NADPH + H+ + flavodoxin (oxidized) <-> NADP + flavodoxin (reduced) | cytosol | 1.18.1.2 | - | -
ribonucleoside-triphosphate reductase (ATP) (flavodoxin) | ATP + flavodoxin (reduced) <-> H2O + dATP + flavodoxin (oxidized) | cytosol | - | - | -
ribonucleoside-triphosphate reductase (CTP) (flavodoxin) | CTP + flavodoxin (reduced) <-> H2O + dCTP + flavodoxin (oxidized) | cytosol | - | - | -